# Arginine and proline metabolism - Streptomyces koelreuteriae
KEGG pathway skg00330
Organism: Streptomyces koelreuteriae (Prokaryotes > Bacteria > Actinomycetota > Streptomyces)
Derived from the reference map by orthology, which does not show that the pathway is active here.
Class: Metabolism > Amino acid metabolism

Proline metabolism (module M00972, complete in this genome)
Step 1: L-Ornithine <=> L-Glutamate 5-semialdehyde. L-Ornithine + 2-Oxoglutarate <=> L-Glutamate 5-semialdehyde + L-Glutamate (R00667, EC 2.6.1.13). Catalysed by ornithine--oxo-acid transaminase: KJK29_04160, rocD (KJK29_33350).
Step 2: L-Glutamate 5-semialdehyde <=> (S)-1-Pyrroline-5-carboxylate. L-Glutamate 5-semialdehyde <=> (S)-1-Pyrroline-5-carboxylate + H2O (R03314). Non-enzymatic.
Step 3: (S)-1-Pyrroline-5-carboxylate <=> L-Proline. L-Proline + NAD+ <=> (S)-1-Pyrroline-5-carboxylate + NADH + H+ (R01248, EC 1.5.1.2). Catalysed by pyrroline-5-carboxylate reductase: proC (KJK29_15615). Alternatively: L-Proline + NADP+ <=> (S)-1-Pyrroline-5-carboxylate + NADPH + H+ (R01251, EC 1.5.1.2). Catalysed by pyrroline-5-carboxylate reductase: proC.
Step 4: L-Proline => (S)-1-Pyrroline-5-carboxylate. L-Proline + Quinone <=> (S)-1-Pyrroline-5-carboxylate + Hydroquinone (R01253, EC 1.5.5.2). Catalysed by proline dehydrogenase: KJK29_10040.

Proline biosynthesis, glutamate => proline (module M00015, complete in this genome)
Step 1: L-Glutamate => L-Glutamyl 5-phosphate. ATP + L-Glutamate <=> ADP + L-Glutamyl 5-phosphate (R00239, EC 2.7.2.11). Catalysed by glutamate 5-kinase: KJK29_25475.
Step 2: L-Glutamyl 5-phosphate => L-Glutamate 5-semialdehyde. L-Glutamate 5-semialdehyde + Orthophosphate + NADP+ <=> L-Glutamyl 5-phosphate + NADPH + H+ (R03313, EC 1.2.1.41). Catalysed by glutamate-5-semialdehyde dehydrogenase: KJK29_25485.
Step 3: L-Glutamate 5-semialdehyde <=> (S)-1-Pyrroline-5-carboxylate. L-Glutamate 5-semialdehyde <=> (S)-1-Pyrroline-5-carboxylate + H2O (R03314). Non-enzymatic.
Step 4: (S)-1-Pyrroline-5-carboxylate <=> L-Proline. Reaction R01251 (proC), as in step 3 of module M00972.

GABA biosynthesis, eukaryotes, putrescine => GABA (module M00135, complete in this genome)
Step 1: Putrescine => N-Acetylputrescine. Reaction R01156. No gene is listed for this step.
Step 2: N-Acetylputrescine => N4-Acetylaminobutanal. N-Acetylputrescine + H2O + Oxygen <=> N4-Acetylaminobutanal + Ammonia + Hydrogen peroxide (R04025, EC 1.4.3.4). Catalysed by monoamine oxidase: KJK29_17670, KJK29_36205.
Step 3: N4-Acetylaminobutanal => 4-Acetamidobutanoate. N4-Acetylaminobutanal + NAD+ + H2O <=> 4-Acetamidobutanoate + NADH + H+ (R05050, EC 1.2.1.3). Catalysed by aldehyde dehydrogenase (NAD+): KJK29_12810, KJK29_16235, KJK29_27105, KJK29_30750, KJK29_36535.
Step 4: 4-Acetamidobutanoate => 4-Aminobutanoate. Reaction R01987. No gene is listed for this step.

GABA biosynthesis, prokaryotes, putrescine => GABA (module M00136, partly present)
Step 1: Putrescine => gamma-L-Glutamylputrescine. Reaction R07414. No gene is listed for this step.
Step 2: gamma-L-Glutamylputrescine => gamma-Glutamyl-gamma-aminobutyraldehyde. Reaction R07415. No gene is listed for this step.
Step 3: gamma-Glutamyl-gamma-aminobutyraldehyde => 4-(L-gamma-Glutamylamino)butanoate. gamma-Glutamyl-gamma-aminobutyraldehyde + NAD+ + H2O <=> 4-(L-gamma-Glutamylamino)butanoate + NADH + H+ (R07417, EC 1.2.1.99). Catalysed by 4-(gamma-glutamylamino)butanal dehydrogenase: KJK29_00575. Alternatively: gamma-Glutamyl-gamma-aminobutyraldehyde + NADP+ + H2O <=> 4-(L-gamma-Glutamylamino)butanoate + NADPH + H+ (R07418, EC 1.2.1.99). Catalysed by 4-(gamma-glutamylamino)butanal dehydrogenase: KJK29_00575.
Step 4: 4-(L-gamma-Glutamylamino)butanoate => 4-Aminobutanoate. 4-(L-gamma-Glutamylamino)butanoate + H2O <=> 4-Aminobutanoate + L-Glutamate (R07419, EC 3.5.1.94). Catalysed by gamma-glutamyl-gamma-aminobutyrate hydrolase: KJK29_10365.

Polyamine biosynthesis, arginine => ornithine => putrescine (module M00134, partly present)
Step 1: L-Arginine => L-Ornithine. L-Arginine + H2O <=> L-Ornithine + Urea (R00551, EC 3.5.3.1). Catalysed by arginase: KJK29_04330. Alternatively: L-Arginine + 2 H2O <=> L-Ornithine + CO2 + 2 Ammonia (R13308, EC 3.5.3.27). Catalysed by arginine dihydrolase: KJK29_33355.
Step 2: L-Ornithine => Putrescine. Reaction R00670. No gene is listed for this step.

Further reactions
* S-Adenosylmethioninamine + Putrescine => Spermidine. S-Adenosylmethioninamine + Putrescine <=> 5'-Methylthioadenosine + Spermidine (R01920, EC 2.5.1.16). Catalysed by spermidine synthase: KJK29_16925.
* L-Glutamate 5-semialdehyde => L-Glutamate. L-Glutamate 5-semialdehyde + NADP+ + H2O <=> L-Glutamate + NADPH + H+ (R13148, EC 1.2.1.88). Catalysed by 1-pyrroline-5-carboxylate dehydrogenase: pruA (KJK29_10035).
* 4-Guanidinobutanamide => 4-Guanidinobutanoate. 4-Guanidinobutanamide + H2O <=> 4-Guanidinobutanoate + Ammonia (R03180, EC 3.5.1.4). Catalysed by amidase: KJK29_00395, KJK29_03065, KJK29_03390, KJK29_14600, KJK29_36185.
* Agmatine => N-Carbamoylputrescine. Agmatine + H2O <=> N-Carbamoylputrescine + Ammonia (R01416, EC 3.5.3.12). Catalysed by agmatine deiminase: KJK29_09995.
* 4-Aminobutyraldehyde => 4-Aminobutanoate. 4-Aminobutyraldehyde + NADP+ + H2O <=> 4-Aminobutanoate + NADPH + H+ (R01986, EC 1.2.1.3). Catalysed by aldehyde dehydrogenase (NAD+): KJK29_12810, KJK29_16235, KJK29_27105, KJK29_30750, KJK29_36535.
* 4-Aminobutyraldehyde => 4-Aminobutanoate. 4-Aminobutyraldehyde + NAD+ + H2O <=> 4-Aminobutanoate + NADH + H+ (R02549, EC 1.2.1.3). Catalysed by aldehyde dehydrogenase (NAD+): KJK29_12810, KJK29_16235, KJK29_27105, KJK29_30750, KJK29_36535.
* Putrescine => N-Acetylputrescine. Acetyl-CoA + Putrescine <=> CoA + N-Acetylputrescine (R01154, EC 2.3.1.57). Catalysed by diamine N-acetyltransferase: KJK29_20765.
* Creatinine => N-Methylhydantoin. Creatinine + H2O <=> N-Methylhydantoin + Ammonia (R02922, EC 3.5.4.21). Catalysed by cytosine/creatinine deaminase: KJK29_14435.
* L-Glutamate 5-semialdehyde => L-Glutamate. L-Glutamate 5-semialdehyde + NAD+ + H2O <=> L-Glutamate + NADH + H+ (R00245, EC 1.2.1.88). Catalysed by 1-pyrroline-5-carboxylate dehydrogenase: pruA.
* (S)-1-Pyrroline-5-carboxylate => L-Glutamate. (S)-1-Pyrroline-5-carboxylate + NAD+ + 2 H2O <=> L-Glutamate + NADH + H+ (R00707, EC 1.2.1.88). Catalysed by 1-pyrroline-5-carboxylate dehydrogenase: pruA.
* L-1-Pyrroline-3-hydroxy-5-carboxylate => Hydroxyproline. Hydroxyproline + NAD+ <=> L-1-Pyrroline-3-hydroxy-5-carboxylate + NADH + H+ (R03291, EC 1.5.1.2). Catalysed by pyrroline-5-carboxylate reductase: proC.
* L-1-Pyrroline-3-hydroxy-5-carboxylate => Hydroxyproline. Hydroxyproline + NADP+ <=> L-1-Pyrroline-3-hydroxy-5-carboxylate + NADPH + H+ (R03293, EC 1.5.1.2). Catalysed by pyrroline-5-carboxylate reductase: proC.
* L-4-Hydroxyglutamate semialdehyde => L-erythro-4-Hydroxyglutamate. L-erythro-4-Hydroxyglutamate + NADH + H+ <=> L-4-Hydroxyglutamate semialdehyde + NAD+ + H2O (R05051, EC 1.2.1.88). Catalysed by 1-pyrroline-5-carboxylate dehydrogenase: pruA.
* L-erythro-4-Hydroxyglutamate => (4R)-4-Hydroxy-2-oxoglutarate. L-erythro-4-Hydroxyglutamate + 2-Oxoglutarate <=> (4R)-4-Hydroxy-2-oxoglutarate + L-Glutamate (R05052, EC 2.6.1.1). Catalysed by aspartate aminotransferase: KJK29_02470, KJK29_14380.
* L-1-Pyrroline-3-hydroxy-5-carboxylate => L-erythro-4-Hydroxyglutamate. L-1-Pyrroline-3-hydroxy-5-carboxylate + NAD+ + 2 H2O <=> L-erythro-4-Hydroxyglutamate + NADH + H+ (R04444, EC 1.2.1.88). Catalysed by 1-pyrroline-5-carboxylate dehydrogenase: pruA.
* L-1-Pyrroline-3-hydroxy-5-carboxylate => L-erythro-4-Hydroxyglutamate. L-1-Pyrroline-3-hydroxy-5-carboxylate + NADP+ + 2 H2O <=> L-erythro-4-Hydroxyglutamate + NADPH + H+ (R04445, EC 1.2.1.88). Catalysed by 1-pyrroline-5-carboxylate dehydrogenase: pruA.
* L-Proline <=> D-Proline (R01255, EC 5.1.1.4). Catalysed by proline racemase: KJK29_04595.
* D-Proline => 1-Pyrroline-2-carboxylate. D-Proline + Oxygen <=> 1-Pyrroline-2-carboxylate + Hydrogen peroxide (R02894, EC 1.4.3.3). Catalysed by D-amino-acid oxidase: KJK29_04305.

Other genes on the map
* speB (KJK29_24190): agmatinase [K25365; EC 3.5.3.7, 3.5.3.10]
* KJK29_04875: creatininase family protein

Modules complete in this genome
* GABA biosynthesis, eukaryotes, putrescine => GABA (M00135)
* Proline biosynthesis, glutamate => proline (M00015)
* Proline degradation, proline => glutamate (M00970)
* Proline metabolism (M00972)
